# Cell cycle organisation > mitosis and meiosis > metaphase to anaphase transition > Anaphase-Promoting Complex/Cyclosome (APC/C)-dependent ubiquitination > APC/C E3 ubiquitin protein ligase complex > arc lamp subcomplex > component APC3

Organism: Panicum hallii
Source: MapMan bin assignment (PLAZA 5.0)

Genes assigned to this bin (1):
- Pahal.3G301400

Identifier: 13.3.3.1.1.2.1
Parent bin: Cell cycle organisation > mitosis and meiosis > metaphase to anaphase transition > Anaphase-Promoting Complex/Cyclosome (APC/C)-dependent ubiquitination > APC/C E3 ubiquitin protein ligase complex > arc lamp subcomplex
